(R)-mevalonate degradation in Pseudorhodoferax soli

Class: Metabolic intermediate metabolism. Proteins placed by automatic annotation (unreviewed entries).

Sub-pathway: (S)-3-hydroxy-3-methylglutaryl-CoA from (R)-mevalonate
Step 1 of 1: hydroxymethylglutaryl-CoA reductase (EC 1.1.1.88). Genes: DES41_1011242 (A0A368YEM6)
  (R)-mevalonate + 2 NAD(+) + CoA = (3S)-3-hydroxy-3-methylglutaryl-CoA + 2 NADH + 2 H(+) [RHEA:14833]
